# Tryptophan metabolism - Hypericibacter adhaerens
KEGG pathway hadh00380
Organism: Hypericibacter adhaerens (Prokaryotes > Bacteria > Alphaproteobacteria > Hypericibacter)
The steps and any description are KEGG's general ones. This genome's genes are matched to them by orthology.
Class: Metabolism > Amino acid metabolism

Reactions
* 2-Aminomuconate semialdehyde => 2-Aminomuconate. 2-Aminomuconate semialdehyde + NAD+ + H2O <=> 2-Aminomuconate + H+ + NADH (R03889, EC 1.2.1.32). Catalysed by aminomuconate-semialdehyde/2-hydroxymuconate-6-semialdehyde dehydrogenase: FRZ61_29630.
* 3-Hydroxyanthranilate => Cinnavalininate. 2 3-Hydroxyanthranilate + 4 Oxygen <=> Cinnavalininate + 2 Superoxide + 2 Hydrogen peroxide + 2 H+ (R02670, EC 1.11.1.21, 1.11.1.6). Catalysed by catalase: FRZ61_07360, srpA (FRZ61_31420); catalase-peroxidase: katG (FRZ61_13550).
* Indole-3-acetaldehyde => Indole-3-acetate. Indole-3-acetaldehyde + NAD+ + H2O <=> Indole-3-acetate + NADH + H+ (R02678, EC 1.2.1.3). Catalysed by aldehyde dehydrogenase (NAD+): FRZ61_06350, FRZ61_06360, FRZ61_08620.
* (Indol-3-yl)acetamide => Indole-3-acetate. (Indol-3-yl)acetamide + H2O <=> Indole-3-acetate + Ammonia (R03096, EC 3.5.1.4). Catalysed by amidase: FRZ61_00720, FRZ61_12900, FRZ61_37900, FRZ61_44960.
* 3-Indoleacetonitrile => (Indol-3-yl)acetamide. (Indol-3-yl)acetamide <=> 3-Indoleacetonitrile + H2O (R04020, EC 4.2.1.84). Catalysed by nitrile hydratase subunit alpha: nthA (FRZ61_40690), nthA (FRZ61_49190); nitrile hydratase subunit beta: FRZ61_40680, FRZ61_49180.
* 3-Hydroxykynurenamine => 4,8-Dihydroxyquinoline. 3-Hydroxykynurenamine + Oxygen <=> 4,8-Dihydroxyquinoline + Ammonia + Hydrogen peroxide (R04907, EC 1.4.3.4). Catalysed by monoamine oxidase: FRZ61_13460.
* 2-Oxoadipate => Glutaryl-CoA. 2-Oxoadipate + CoA + NAD+ <=> Glutaryl-CoA + CO2 + NADH + H+ (R01933, EC 1.2.1.-). Catalysed by dihydrolipoyl dehydrogenase: FRZ61_21880, FRZ61_47020; 2-oxoglutarate dehydrogenase E2 component (dihydrolipoamide succinyltransferase): FRZ61_47040.
* Glutaryl-CoA => Crotonoyl-CoA. Glutaryl-CoA + Electron-transferring flavoprotein <=> Crotonoyl-CoA + Reduced electron-transferring flavoprotein + CO2 (R02488, EC 1.3.8.6). Catalysed by glutaryl-CoA dehydrogenase: FRZ61_26630.
* Crotonoyl-CoA => (S)-3-Hydroxybutanoyl-CoA. (S)-3-Hydroxybutanoyl-CoA <=> Crotonoyl-CoA + H2O (R03026, EC 4.2.1.17). Catalysed by enoyl-CoA hydratase: FRZ61_52780.
* Acetoacetyl-CoA => Acetyl-CoA. 2 Acetyl-CoA <=> CoA + Acetoacetyl-CoA (R00238, EC 2.3.1.9). Catalysed by acetyl-CoA C-acetyltransferase: thlA (FRZ61_06310), FRZ61_17720, yfcY (FRZ61_40530), atoB (FRZ61_44710), FRZ61_51360.
* 5-Hydroxykynurenamine => 4,6-Dihydroxyquinoline. 5-Hydroxykynurenamine + H2O + Oxygen <=> 4,6-Dihydroxyquinoline + Ammonia + Hydrogen peroxide + H2O (R04908, EC 1.4.3.4). Catalysed by monoamine oxidase: FRZ61_13460.
* Serotonin => 5-Hydroxyindoleacetaldehyde. Serotonin + H2O + Oxygen <=> 5-Hydroxyindoleacetaldehyde + Ammonia + Hydrogen peroxide (R02908, EC 1.4.3.4). Catalysed by monoamine oxidase: FRZ61_13460.
* 5-Hydroxyindoleacetaldehyde => 5-Hydroxyindoleacetate. 5-Hydroxyindoleacetaldehyde + NAD+ + H2O <=> 5-Hydroxyindoleacetate + H+ + NADH (R04903, EC 1.2.1.3). Catalysed by aldehyde dehydrogenase (NAD+): FRZ61_06350, FRZ61_06360, FRZ61_08620.
* Tryptamine => Indole-3-acetaldehyde. Tryptamine + H2O + Oxygen <=> Indole-3-acetaldehyde + Ammonia + Hydrogen peroxide (R02173, EC 1.4.3.4). Catalysed by monoamine oxidase: FRZ61_13460.
